Osmoregulated periplasmic glucan (OPG) biosynthesis in Marinobacter panjinensis

Class: Glycan metabolism. Proteins placed by automatic annotation (unreviewed entries).

Other members. Genes: FDP08_03585 (A0A4U6R0Q4), FDP08_03600 (A0A4U6R4M2)
